# Chloroalkane and chloroalkene degradation - Mycolicibacterium vanbaalenii
KEGG pathway mva00625
Organism: Mycolicibacterium vanbaalenii (Prokaryotes > Bacteria > Actinomycetota > Mycolicibacterium)
Genes are placed on KEGG's reference pathway by orthology. The organism may not use every step.
Class: Metabolism > Xenobiotics biodegradation and metabolism

[Reactions]
  Formaldehyde => Formate. 2 Formaldehyde + H2O <=> Formate + Methanol (R00614, EC 1.2.98.1). Catalysed by formaldehyde dismutase / methanol dehydrogenase: Mvan_5479.
  1,2-Dichloroethane => 2-Chloroethanol. 1,2-Dichloroethane + H2O <=> 2-Chloroethanol + Hydrochloric acid (R05284, EC 3.8.1.5). Catalysed by haloalkane dehalogenase: Mvan_2384.
  Chloroacetaldehyde => Chloroacetic acid. Chloroacetaldehyde + NAD+ + H2O <=> Chloroacetic acid + NADH + H+ (R05286, EC 1.2.1.3). Catalysed by aldehyde dehydrogenase (NAD+): Mvan_0105, Mvan_0240, Mvan_0904, Mvan_2005, Mvan_2226, Mvan_2878, Mvan_4156, Mvan_4953, Mvan_5157.
  Chloroacetic acid => Glycolate. Chloroacetic acid + H2O <=> Glycolate + Hydrochloric acid (R05287, EC 3.8.1.2). Catalysed by 2-haloacid dehalogenase: Mvan_0108.
  trans-1,3-Dichloropropene => trans-3-Chloro-2-propene-1-ol. trans-1,3-Dichloropropene + H2O <=> trans-3-Chloro-2-propene-1-ol + Hydrochloric acid (R05367, EC 3.8.1.5). Catalysed by haloalkane dehalogenase: Mvan_2384.
  trans-3-Chloro-2-propene-1-ol => trans-3-Chloroallyl aldehyde. trans-3-Chloro-2-propene-1-ol + NAD+ <=> trans-3-Chloroallyl aldehyde + NADH + H+ (R05233, EC 1.1.1.1). Catalysed by S-(hydroxymethyl)glutathione dehydrogenase / alcohol dehydrogenase: Mvan_5164; acetaldehyde dehydrogenase / alcohol dehydrogenase: Mvan_0443; alcohol dehydrogenase, propanol-preferring: Mvan_3073, Mvan_5450.
  trans-3-Chloroallyl aldehyde => trans-3-Chloroacrylic acid. trans-3-Chloroallyl aldehyde + H2O <=> trans-3-Chloroacrylic acid + 2 H+ (R05237, EC 1.2.1.3). Catalysed by aldehyde dehydrogenase (NAD+): Mvan_0105, Mvan_0240, Mvan_0904, Mvan_2005, Mvan_2226, Mvan_2878, Mvan_4156, Mvan_4953, Mvan_5157.
  cis-1,3-Dichloropropene => cis-3-Chloro-2-propene-1-ol. cis-1,3-Dichloropropene + H2O <=> cis-3-Chloro-2-propene-1-ol + Hydrochloric acid (R05368, EC 3.8.1.5). Catalysed by haloalkane dehalogenase: Mvan_2384.
  cis-3-Chloro-2-propene-1-ol => cis-3-Chloroallyl aldehyde. cis-3-Chloro-2-propene-1-ol + NAD+ <=> cis-3-Chloroallyl aldehyde + NADH + H+ (R05234, EC 1.1.1.1). Catalysed by S-(hydroxymethyl)glutathione dehydrogenase / alcohol dehydrogenase: Mvan_5164; acetaldehyde dehydrogenase / alcohol dehydrogenase: Mvan_0443; alcohol dehydrogenase, propanol-preferring: Mvan_3073, Mvan_5450.
  cis-3-Chloroallyl aldehyde => cis-3-Chloroacrylic acid. cis-3-Chloroallyl aldehyde + H2O <=> cis-3-Chloroacrylic acid + 2 H+ (R05238, EC 1.2.1.3). Catalysed by aldehyde dehydrogenase (NAD+): Mvan_0105, Mvan_0240, Mvan_0904, Mvan_2005, Mvan_2226, Mvan_2878, Mvan_4156, Mvan_4953, Mvan_5157.
